# EIF5AL1
Organism: Homo sapiens
Evidence: text mining, prediction, high-throughput screens or automatic expansion of pathway diagrams; not curated as such by hand
Identifier: Q6IS14
Protein name: Eukaryotic translation initiation factor 5A-1-like

Text-mined or predicted regulation:
Transcription factors without a cited paper, each regulates transcription of EIF5AL1: CTCF, EGR1, GATA3, STAT1 [PAZAR, DoRothEA confidence D]